Pathway: Base excision repair - Pandoraea pulmonicola
KEGG pathway ppul03410
Organism: Pandoraea pulmonicola (Prokaryotes > Bacteria > Betaproteobacteria > Pandoraea)
Genes are placed on KEGG's reference pathway by orthology. The organism may not use every step.
Class: Genetic Information Processing > Replication and repair

## Genes
  RO07_17650: endonuclease III [K10773; EC 3.2.2.-, 4.2.99.18]
  RO07_05800: uracil-DNA glycosylase [K03648; EC 3.2.2.27]
  RO07_11190: A/G-specific adenine glycosylase [K03575; EC 3.2.2.31]
  RO07_11185: DNA-formamidopyrimidine glycosylase [K10563; EC 3.2.2.23, 4.2.99.18]
  RO07_18420: Fe-S cluster assembly protein HesB [K01247; EC 3.2.2.21]
  RO07_18150: adenosine deaminase [K13529; EC 3.2.2.21]
  RO07_19200: DNA-3-methyladenine glycosylase [K01246; EC 3.2.2.20]
  RO07_19705: hypothetical protein [K21929; EC 3.2.2.27]
  RO07_19140: exodeoxyribonuclease III [K01142; EC 3.1.11.2]
  RO07_09685: exodeoxyribonuclease III [K01142; EC 3.1.11.2]
  RO07_24580: DNA polymerase I [K02335; EC 2.7.7.7]
  RO07_17800: single-stranded-DNA-specific exonuclease RecJ [K07462; EC 3.1.-.-]
  ligA (RO07_19785): DNA ligase (NAD(+)) LigA [K01972; EC 6.5.1.2]
